Protein lipoylation via endogenous pathway in Meiothermus luteus

Class: Protein modification. Proteins placed by automatic annotation (unreviewed entries).

Sub-pathway: protein N(6)-(lipoyl)lysine from octanoyl-[acyl-carrier-protein]
Step 1 of 2: lipoyl(octanoyl) transferase (EC 2.3.1.181). Genes: lipB (Mlute_02058, A0A399EN34)
  octanoyl-[ACP] + L-lysyl-[protein] = N(6)-octanoyl-L-lysyl-[protein] + holo-[ACP] + H(+) [RHEA:17665]
Step 2 of 2: lipoyl synthase (EC 2.8.1.8). Genes: lipA (Mlute_02059, A0A399EK87)
  [[Fe-S] cluster scaffold protein carrying a second [4Fe-4S](2+) cluster] + N(6)-octanoyl-L-lysyl-[protein] + 2 oxidized [2Fe-2S]-[ferredoxin] + 2 S-adenosyl-L-methionine + 4 H(+) = [[Fe-S] cluster scaffold protein] + N(6)-[(R)-dihydrolipoyl]-L-lysyl-[protein] + 4 Fe(3+) + 2 hydrogen sulfide + 2 5'-deoxyadenosine + 2 L-methionine + 2 reduced [2Fe-2S]-[ferredoxin] [RHEA:16585]
